L-methionine biosynthesis via salvage pathway in Tetracentron sinense

Class: Amino-acid biosynthesis. Proteins placed by automatic annotation (unreviewed entries).

Sub-pathway: L-methionine from S-methyl-5-thio-alpha-D-ribose 1-phosphate
Step 1 of 6: S-methyl-5-thioribose-1-phosphate isomerase (EC 5.3.1.23). Genes: HHK36_021888 (A0A834YSG6)
  5-(methylsulfanyl)-alpha-D-ribose 1-phosphate = 5-(methylsulfanyl)-D-ribulose 1-phosphate [RHEA:19989]
Step 3 of 6: acireductone synthase (EC 3.1.3.77); methylthioribulose 1-phosphate dehydratase (EC 4.2.1.109). Genes: HHK36_023635 (A0A834YQL6), HHK36_005305 (A0A835DMP3)
  5-methylsulfanyl-2,3-dioxopentyl phosphate + H2O = 1,2-dihydroxy-5-(methylsulfanyl)pent-1-en-3-one + phosphate [RHEA:21700]
  5-(methylsulfanyl)-D-ribulose 1-phosphate = 5-methylsulfanyl-2,3-dioxopentyl phosphate + H2O [RHEA:15549]
Step 5 of 6: acireductone dioxygenase (Ni(2+)-requiring) (EC 1.13.11.53); acireductone dioxygenase (Fe(2+)-requiring) (EC 1.13.11.54). Genes: HHK36_012698 (A0A834YAP8)
  1,2-dihydroxy-5-(methylsulfanyl)pent-1-en-3-one + O2 = 3-(methylsulfanyl)propanoate + CO + formate + 2 H(+) [RHEA:14161]
  1,2-dihydroxy-5-(methylsulfanyl)pent-1-en-3-one + O2 = 4-methylsulfanyl-2-oxobutanoate + formate + 2 H(+) [RHEA:24504]
Step 5 of 6: acireductone dioxygenase (Fe(2+)-requiring) (EC 1.13.11.54); acireductone dioxygenase (Ni(2+)-requiring) (EC 1.13.11.53). Genes: HHK36_012697 (A0A834Y4Z7), HHK36_020575 (A0A835DB61)
  1,2-dihydroxy-5-(methylsulfanyl)pent-1-en-3-one + O2 = 4-methylsulfanyl-2-oxobutanoate + formate + 2 H(+) [RHEA:24504]
  1,2-dihydroxy-5-(methylsulfanyl)pent-1-en-3-one + O2 = 3-(methylsulfanyl)propanoate + CO + formate + 2 H(+) [RHEA:14161]
